Thymidylate biosynthesis in Pullulanibacillus KACC 23026

Genome GCF_029094525.1 (Bacilli); 3 of 7 orthologous groups present.

- Dut2, Dimeric dUTPase (COG4508; EC 3.6.1.23): PU629_RS06025 (WP_275283385.1, 164 aa)
- ThyA, Thymidylate synthase (COG0207; EC 2.1.1.45): PU629_RS11775 (WP_275280266.1, 264 aa)
- Tmk, Thymidylate kinase (COG0125; EC 2.7.4.9): PU629_RS22255 (WP_275282187.1, 217 aa)
Not found in this genome: NrdD (COG1328), Dcd (COG0717), Dut (COG0756), ThyX (COG1351)
